L-proline biosynthesis in Sphingomonas jeddahensis

Class: Amino-acid biosynthesis. Proteins placed by automatic annotation (unreviewed entries).

Sub-pathway: L-glutamate 5-semialdehyde from L-glutamate
Step 1 of 2: glutamate 5-kinase (EC 2.7.2.11). Genes: proB (SPHI_14710, A0A1V2EU88)
  L-glutamate + ATP = L-glutamyl 5-phosphate + ADP [RHEA:14877]
Step 2 of 2: glutamate-5-semialdehyde dehydrogenase (EC 1.2.1.41). Genes: proA (SPHI_02990, A0A1V2EYR5)
  L-glutamate 5-semialdehyde + phosphate + NADP(+) = L-glutamyl 5-phosphate + NADPH + H(+) [RHEA:19541]

Sub-pathway: L-proline from L-glutamate 5-semialdehyde
Step 1 of 1: pyrroline-5-carboxylate reductase (EC 1.5.1.2). Genes: proC (SPHI_04390, A0A1V2EX01)
  L-proline + NAD(+) = (S)-1-pyrroline-5-carboxylate + NADH + 2 H(+) [RHEA:14105]
  L-proline + NADP(+) = (S)-1-pyrroline-5-carboxylate + NADPH + 2 H(+) [RHEA:14109]
